# Cobalamin transport and metabolism - Schistocerca gregaria (desert locust)
KEGG pathway sgre04980
Organism: Schistocerca gregaria (desert locust) (Eukaryotes > Animals > Insects > other Insecta)
The steps and any description are KEGG's general ones. This genome's genes are matched to them by orthology.
Class: Organismal Systems > Digestive system

## Interactions and regulation (reference wiring, genes placed by orthology)
* 126354809 [ZNF143_76] binds Hcf.
* 126349650 [MMAB] activates Cob(II)alamin by binding.
* Cob(II)alamin binds 126281259 [MMADHC].
* Cob(II)alamin activates 126281259 [MMADHC] by binding.
* 126281259 [MMADHC] changes state to Cob(II)alamin.

## Genes
* 126349650: corrinoid adenosyltransferase MMAB-like [K00798; EC 2.5.1.17]
* 126297619: peroxiredoxin 1 [K13279; EC 1.11.1.24]
* 126328223: peroxiredoxin-1-like [K13279; EC 1.11.1.24]
* Hcf (126297580): host cell factor 1 isoform X1 [K14966]
* 126354809: zinc finger protein 143/76 [K20828]
* 126281259: cobalamin trafficking protein CblD [K26006]
